Flagellar assembly - Methylocystis bryophila
KEGG pathway mbry02040
Organism: Methylocystis bryophila (Prokaryotes > Bacteria > Alphaproteobacteria > Methylocystis)
The steps and any description are KEGG's general ones. This genome's genes are matched to them by orthology.
Class: Cellular Processes > Cell motility

Genes
  B1812_11640: flagellar export protein FliJ [K02413]
  B1812_06910: RNA polymerase sigma factor RpoD [K03086]
  B1812_19470: RNA polymerase sigma-54 factor [K03092]
